Dectin-1 mediated noncanonical NF-kB signaling

Organism: Rattus norvegicus
Source: Reactome R-RNO-5607761

Inferred computationally, by protein orthology, from the curated human pathway; names of forms and residue numbers follow that pathway's proteins.

Evidence (PubMed): 19122653, 19302050, 23570314, 19521399

Parent pathway: CLEC7A (Dectin-1) signaling

Steps (the source gives no order; links and order are inferred where one step's product is used by another):

1. Activation of NIK
Reaction: Map3k14 → Map3k14
Takes place in: cytosol
Evidence (PubMed): 9020361, 22718757, 20501937, 20501935
Follows, from another pathway: Protesomal degradation of K48polyUb-TRAF3 (in TNFR2 non-canonical NF-kB pathway)
Leads to: step 2

2. Active NIK phosphorylates IKKA dimer
Reaction: IKKA dimer + 4 ATP + Map3k14 → Active NIK:p-S176,180-IKKA dimer + 4 ADP
Takes place in: cytosol
Catalysed by: Map3k14, protein serine/threonine kinase activity (EC 2.7.11.-)
Where:
  IKKA dimer = complex of 2 CHUK
  Active NIK:p-S176,180-IKKA dimer = complex of p-S176,S180-IKKA dimer, Map3k14
  p-S176,S180-IKKA dimer = complex of 2 phospho-Chuk {O-phospho-L-serine at 176, O-phospho-L-serine at 180}
Evidence (PubMed): 15140882, 17047224, 11520989, 9520446
Leads to: step 3

3. p100:RELB binds active NIK:p-IKKA dimer
Reaction: p100:RELB + Active NIK:p-S176,180-IKKA dimer → Active NIK:p-S176,180-IKKA dimer:p100:RELB
Takes place in: cytosol
Where:
  p100:RELB = complex of RELB, NFKB2(1-900) homologue Q5U2Z4
  Active NIK:p-S176,180-IKKA dimer:p100:RELB = complex of p100:RELB, Active NIK:p-S176,180-IKKA dimer
Evidence (PubMed): 15140882, 15371334, 11520989, 11239468
Leads to: step 4

4. Active NIK:p-S176,180-IKKA dimer phosphorylates p100:RELB
Reaction: 7 ATP + Active NIK:p-S176,180-IKKA dimer:p100:RELB → Active NIK:p-S176,180-IKKA dimer:p-7S-p100:RELB + 7 ADP
Takes place in: cytosol
Catalysed by: Active NIK:p-S176,180-IKKA dimer:p100:RELB, protein serine/threonine kinase activity (active unit: p-S176,S180-IKKA dimer) (EC 2.7.11.-)
Where:
  Active NIK:p-S176,180-IKKA dimer:p-7S-p100:RELB = complex of p-7S-p100:RELB, Active NIK:p-S176,180-IKKA dimer
  p-7S-p100:RELB = complex of p-7S-p100 homologue Q5U2Z4, RELB
  p-7S-p100 homologue Q5U2Z4: with O-phospho-L-serine at 99, O-phospho-L-serine at 108, O-phospho-L-serine at 115, O-phospho-L-serine at 123, O-phospho-L-serine at 866, O-phospho-L-serine at 870, O-phospho-L-serine at 872
Evidence (PubMed): 15140882, 16303288, 11239468
Leads to: step 5

5. SCF-beta-TRCP binds p-7S-p100 in active NIK:p-S176,180-IKKA dimer:p-7S-p100:RELB
Reaction: Active NIK:p-S176,180-IKKA dimer:p-7S-p100:RELB + SCF-beta-TRCP → Active NIK:p-176,S180-IKKA dimer:p-7S-p100:SCF-beta-TRCP
Takes place in: cytosol
Where:
  SCF-beta-TRCP = complex of SKP1, CUL1, beta-TrCP
  beta-TrCP = any of BTRC, FBXW11
  Active NIK:p-176,S180-IKKA dimer:p-7S-p100:SCF-beta-TRCP = complex of Active NIK:p-S176,180-IKKA dimer:p-7S-p100:RELB, SCF-beta-TRCP
Evidence (PubMed): 9499404, 9346238, 8706131, 15340381, 16303288, 23680451
Leads to: step 6

6. SCF-beta-TRCP ubiquitinates p-7S-p100:RELB in active NIK:p-176,S180-IKKA dimer:p-7S-p100:SCF-beta-TRCP
Reaction: UBA3 + 4 K48-Ub + G76-NEDD8-C111-AcM-UBE2M (Chmp2a) + Active NIK:p-176,S180-IKKA dimer:p-7S-p100:SCF-beta-TRCP → UBA3 + G76-NEDD8-C111-AcM-UBE2M (Chmp2a) + Active NIK:p-S176,180-IKKA dimer + K48-polyUb-p-7S-p100:RELB + SCF-beta-TRCP
Takes place in: cytosol
Catalysed by: Active NIK:p-176,S180-IKKA dimer:p-7S-p100:SCF-beta-TRCP, ubiquitin-protein transferase activity (active unit: SCF-beta-TRCP) (EC 6.3.2.19)
Where:
  K48-Ub = any of Ub-48-RPS27A(1-76) (Uba52), Ub-48-UBA52(1-76) (Ubc), Ub-48-UBB(1-76), Ub-48-UBC(1-76) (Rps27a)
  Ub-48-RPS27A(1-76) (Uba52): with ubiquitinylated lysine at 48
  Ub-48-UBA52(1-76) (Ubc): with ubiquitinylated lysine at 48
  Ub-48-UBB(1-76): with ubiquitinylated lysine at 48
  Ub-48-UBC(1-76) (Rps27a): with ubiquitinylated lysine at 48
  G76-NEDD8-C111-AcM-UBE2M (Chmp2a): with S-(glycyl)-L-cysteine (Cys-Gly) at 111, N-acetyl-L-methionine at 1
  K48-polyUb-p-7S-p100:RELB = complex of phospho-K48-polyUb-p-7S-p100 homologue Q5U2Z4, RELB
  phospho-K48-polyUb-p-7S-p100 homologue Q5U2Z4: with O-phospho-L-serine at 99, O-phospho-L-serine at 108, O-phospho-L-serine at 115, O-phospho-L-serine at 123, O-phospho-L-serine at 866, O-phospho-L-serine at 870, O-phospho-L-serine at 872, ubiquitinylated lysine at 855
Evidence (PubMed): 14676825, 11483504, 10713156, 14990998, 10772955
Leads to: step 7, step 5, step 3
Leads on, in another pathway, to: 26S proteasome processes K48PolyUb-K21,22-p-S32,36-IkBA:NF-kB complex to form NF-kB complex (in Downstream TCR signaling)

7. 26S proteasome processes p-7S-p100:RELB to form p52:RELB
Reaction: K48-polyUb-p-7S-p100:RELB → p52:RELB + 4 ubiquitin
Takes place in: cytosol
Catalysed by: 26S proteasome, endopeptidase activity
Where:
  p52:RELB = complex of NFKB2(1-454) homologue Q5U2Z4, RELB
  ubiquitin = any of Uba52(1-76), Ubc(1-76), UBB(1-76), Rps27a(1-76)
  26S proteasome = complex of 20S core particle, 19S regulatory particle
  20S core particle = complex of 2 20S CP outer ring, 2 20S CP inner ring
  20S CP outer ring = complex of PSMA2, PSMA4, PSMA3, PSMA5, PSMA7, PSMA6, PSMA1
  20S CP inner ring = complex of PSMB2, PSMB4, PSMB1, Homologues of PSMB6, PSMB3, PSMB5, PSMB7
  Homologues of PSMB6 = any of Psmb6l1(35-239), PSMB6
  19S regulatory particle = complex of 19S RP base, 19S RP lid
  19S RP base = complex of PSMC2:PSMC1:PSMD2, ADRM1, PSMC4:PSMC5, PSMC3:PSMC6, PSMD1
  PSMC2:PSMC1:PSMD2 = complex of PSMC2:PSMC1, PSMD2
  PSMC2:PSMC1 = complex of PSMC1, PSMC2
  PSMC4:PSMC5 = complex of PSMC5, PSMC4
  PSMC3:PSMC6 = complex of PSMC3, Ghost homologue of PSMC6
  19S RP lid = complex of PSMD8, 19S RP lid particle 2
  19S RP lid particle 2 = complex of 19S RP Lid Module 1, 19S RP lid particle 3
  19S RP Lid Module 1 = complex of PSMD11, PSMD7:PSMD12:PSMD13:PSMD14
  PSMD7:PSMD12:PSMD13:PSMD14 = complex of PSMD12, PSMD13, Q4V8E2, PSMD7
  19S RP lid particle 3 = complex of A0A8I5ZNE7, Ghost homologue of SEM1, PSMD6
Evidence (PubMed): 14676825
Leads to: step 8

8. p52:RELB translocates from cytosol to nucleus
Reaction: p52:RELB [cytosol] → p52:RELB [nucleoplasm]
Evidence (PubMed): 8921937, 19122653, 12654254

Participating genes (45): A0A8I5ZNE7, Adrm1, Btrc, Chmp2a, Chuk, Cul1, Fbxw11, Map3k14, Psma1, Psma2, Psma3, Psma4, Psma5, Psma6, Psma7, Psmb1, Psmb2, Psmb3, Psmb4, Psmb5, Psmb6, Psmb6l1, Psmb7, Psmc1, Psmc2, Psmc3, Psmc4, Psmc5, Psmd1, Psmd11, Psmd12, Psmd13, Psmd2, Psmd6, Psmd7, Psmd8, Q4V8E2, Q5U2Z4, Relb, Rps27a, Skp1, Uba3, Uba52, Ubb, Ubc